A KEGG organism pathway
Organism: Parasphingorhabdus halotolerans (Prokaryotes > Bacteria > Alphaproteobacteria > Parasphingorhabdus)
Derived from the reference map by orthology, which does not show that the pathway is active here.

Reactions:
  1-Hydroxymethylnaphthalene => 1-Naphthaldehyde. 1-Hydroxymethylnaphthalene + NAD+ <=> 1-Naphthaldehyde + NADH + H+ (R06917, EC 1.1.1.1). Catalysed by S-(hydroxymethyl)glutathione dehydrogenase / alcohol dehydrogenase: HF685_05070, HF685_07805.
  (2-Naphthyl)methanol => 2-Naphthaldehyde. (2-Naphthyl)methanol + NAD+ <=> 2-Naphthaldehyde + NADH + H+ (R06927, EC 1.1.1.1). Catalysed by S-(hydroxymethyl)glutathione dehydrogenase / alcohol dehydrogenase: HF685_05070, HF685_07805.

The pathway described above: Naphthalene degradation - Parasphingorhabdus halotolerans
KEGG pathway phao00626
Class: Metabolism > Xenobiotics biodegradation and metabolism
